EMBL GEMs Ectothiorhodosinus mongolicus M9: Galactose metabolism
Organism: Ectothiorhodosinus mongolicus M9
3 reactions.
The model file names no subsystems; reactions are grouped by the subsystem or pathway that their identifiers have in BiGG, VMH, KEGG or MetaCyc, so a group may be only a fragment of its pathway.

- Alpha-D-Galactose 1-phosphate + H+ + UTP <=> Diphosphate + UDPgalactose in the cytosol. Galactose 1 phosphate uridylyltransferase (EC 2.7.7.64), no gene assigned.
- H2O + Tryptophanyl-beta-D-glucuronide => D-Glucuronate + H+ + L-Tryptophan in the cytosol. Beta-glucuronidase (tryptophanyl), no gene assigned.
- L-Tryptophan + UDP-D-glucuronate <=> UDP + Tryptophanyl-beta-D-glucuronide in the cytosol. Glucuronosyltransferase (tryptophanyl), no gene assigned.